# Protein translocation > endoplasmic reticulum > co-translational insertion system > accessory component Sec62

Organism: Actinidia chinensis
Source: MapMan bin assignment (PLAZA 5.0)

Genes assigned to this bin (3):
- Actinidia06345
- Actinidia06909
- Actinidia16337

Identifier: 23.3.1.4
Parent bin: Protein translocation > endoplasmic reticulum > co-translational insertion system
